Organism: Zea mays M162W
Source: MaizeGDB_E2P2_M162W E2P2 pathway table (computationally predicted pathway/genome database)

Reaction steps:
1. 2 ATP + L-glutamine + hydrogen carbonate + H2O => L-glutamate + carbamoyl phosphate + 2 ADP + phosphate + 2 H+ (EC 6.3.5.5)
   enzyme: carbamoyl-phosphate synthase (glutamine-hydrolyzing), encoded by Zm00033ab169720, Zm00033ab200430, Zm00033ab267070, Zm00033ab378220
2. L-aspartate + carbamoyl phosphate => H+ + N-carbamoyl-L-aspartate + phosphate (EC 2.1.3.2)
   enzyme: aspartate carbamoyltransferase, encoded by Zm00033ab188020, Zm00033ab436720
3. H+ + N-carbamoyl-L-aspartate => (S)-dihydroorotate + H2O (EC 3.5.2.3)
   enzyme: dihydroorotase, encoded by Zm00033ab024630, Zm00033ab162030
4. an electron-transfer quinone + (S)-dihydroorotate [in] => an electron-transfer quinol + orotate [in] (EC 1.3.5.2; location: inner membrane (sensu Gram-negative Bacteria))
   enzyme: dihydroorotate dehydrogenase (quinone), encoded by Zm00033ab459000
5. 5-phospho-α-D-ribose 1-diphosphate + orotate => orotidine 5'-phosphate + diphosphate (EC 2.4.2.10)
   enzyme: orotate phosphoribosyltransferase, encoded by Zm00033ab148710, Zm00033ab148720, Zm00033ab217960, Zm00033ab239600, Zm00033ab384340, Zm00033ab384590, Zm00033ab406750
6. orotidine 5'-phosphate + H+ => UMP + CO2 (EC 4.1.1.23)
   enzyme: orotidine-5'-phosphate decarboxylase, encoded by Zm00033ab148710, Zm00033ab148720, Zm00033ab217960, Zm00033ab239600, Zm00033ab384340, Zm00033ab384590, Zm00033ab406750

Genes (16): Zm00033ab169720, Zm00033ab200430, Zm00033ab267070, Zm00033ab378220, Zm00033ab188020, Zm00033ab436720, Zm00033ab024630, Zm00033ab162030, Zm00033ab459000, Zm00033ab148710, Zm00033ab148720, Zm00033ab217960, Zm00033ab239600, Zm00033ab384340, Zm00033ab384590, Zm00033ab406750

This is the pathway UMP biosynthesis I

Identifier: PWY-5686
Synonyms: uridine-5'-phosphate biosynthesis I; de novo biosynthesis of uridine-5'-phosphate I; de novo biosynthesis of uridine-5'-monophosphate I
Pathway class: UMP Biosynthesis
Linked pathways: UMP -> UTP and CTP de novo biosynthesis; L-aspartate -> L-aspartate biosynthesis; L-glutamine -> L-glutamine biosynthesis I
Evidence in the reference record: experimental

Summary (from the reference record of this pathway):
General background: Besides purines (see superpathway of purine nucleotides de novo biosynthesis I) pyrimidines represent the other class of nucleotides found in all living organisms. Pyrimidines belong to the most important cellular components involved in growth, development and reproduction of plants as well as a large number of essential metabolic progressions such as interconversions from sugar to polysaccharides to glycoproteins and phospholipids [PMID 12369616] [PMID 14977572] [PMID 16024685] [PMID 16669783]. The de novo biosynthesis of pyrimidine nucleotide (this pathway) appears to be one of the most ancient biochemical pathways as it is evolutionary conserved in all species. Although the enzymatic steps in this pathway are conserved throughout all living beings some differences in the enzymes are perceptible between plants and other organisms. While in plants the first three steps are catalyzed by three different proteins such as in bacteria mammals proceed via one multifunctional protein, i.e. CAD (Carbamoylphosphate/synthase-Aspartate/transcarbamoylase-Dihydroorotase) [PMID 8619816]. But then, the last two steps of the pathway are carried out by a bi-functional enzyme in plants and mammals (UMP synthetase) [PMID 2876681] [PMID 9490773] whereas bacteria express two separate proteins for that purpose. Insofar, the plant pathway in terms of enzymes resembles a chimera between prokaryotes and other eukaryotic organisms. All the enzymatic steps but one takes place in the chloroplast [PMID 16664505]. The one exception is the reaction catalyzed by dihydroorotate dehydrogenase, forming orotate (OA) from dihydroorotate (DHO) that has been found to occur in the mitochondria. Therefore the de novo pyrimidine biosynthesis pathway is distributed between two different subcellular locations implying the involvement of transporters. These transporters have to organize the transport of DHO into and OR out of the mitochondria to provide the UMP synthase with the substrate for the final reaction that forms UMP. So far, none of those transporters have been identified yet but recent research concerning a large family of nucleoside transporters in Arabidopsis thaliana indicate that some of them may be functional complementary to transporters involved in yeast pyrimidine metabolism such as the yeast uracil permease [PMID 12810710]. About the pathway: The de novo pyrimidine nucleotide biosynthetic pathway comprises of six enzymatic steps converting carbamoyl phosphate (CP), aspartate and 5-phosphoribosyl-1-pyrophosphate (PRPP) to the first pyrimidin, i.e. uridine-5'-monophosphate (UMP). The first enzyme, carbamoylphosphate synthase (CPSase) forms carbamoyl-phosphate which is not only an intermediate of pyrimidine synthesis but also a precursor for arginine biosynthesis I (via L-ornithine). The CPAse in plants consists of two subunits which are encoded by different genes. The small subunit (CarA - At3g27740) of CPAse exhibits glutamine amidotransferase activity (EC 6.3.5.5) whereas the large subunit (CarB - At1g29900) catalyzes the CPAse reaction (see ammonium + CO2 + 2 ATP + H2O → carbamoyl-phosphate + 2 ADP + phosphate + 3 H+) and is discussed as having regulatory properties. However, the enzyme has not yet been isolated and functionally characterized in Arabidosis. The next step catalyzed by aspartate transcarbamoylase (ATCase) condensates CP with aspartate and forms carbamoylaspartate (CA) [PMID 8041358] which is cyclizised in the following reaction top form the pyrimidine ring in dihydroorotate. The cDNA of Arabidopsis thaliana encoding for the corresponding enzyme, i.e. dihydroorotase has been isolated but remains to be characterized. The dihydroorotic dehydrogenase, the enzyme oxidizing dihydroorotate to yield orotate has been identified in Arabidopsis by functional complementation of auxotrophic yeast mutants [PMID 1303803] and its purified form shown to be structurally and biochemically different from the corresponding animal enzyme [PMID 12372626]. The final two steps, the condensation of orotate with PRPP forming orotidine 5'-monophosphate (OMP) followed by the decarboylation or OMP to finally form UMP is carried out by the bi-functional UMP synthase. The gene encoding this enzyme merges orotate phosphoribosyltransferase activity (5'-domain) and orotidylate decarboxylase acitivity (3'-domain) which has been shown by functional complementation in yeast mutants deficient in either one of those activities [PMID 8041358]. This step is considered as the rate-limiting step of the overall de novo biosynthesis of pyrimidine nucleotides [PMID 9490773].
